A KEGG organism pathway
Organism: Candidatus Nanopelagicus abundans (Prokaryotes > Bacteria > Actinomycetota > Nanopelagicus)
The steps and any description are KEGG's general ones. This genome's genes are matched to them by orthology.
Only part of this genome's gene assignments is listed here.

[Genes]
  B1sIIB91_00520: DNA-directed RNA polymerase subunit beta [K03043; EC 2.7.7.6]

The pathway described above: RNA polymerase - Candidatus Nanopelagicus abundans
KEGG pathway nab03020
Class: Genetic Information Processing > Transcription
